Organism: Micromonospora mirobrigensis. Proteins placed by automatic annotation (unreviewed entries).

Sub-pathway: glycine from L-serine
Step 1 of 1: glycine hydroxymethyltransferase (EC 2.1.2.1). Genes: glyA (GA0070564_102291, A0A1C4WIE7), glyA (GA0070564_103231, A0A1C4XPT5)
  (6R)-5,10-methylene-5,6,7,8-tetrahydrofolate + glycine + H2O = (6S)-5,6,7,8-tetrahydrofolate + L-serine [RHEA:15481]

Pathway: glycine biosynthesis (amino-acid biosynthesis) in Micromonospora mirobrigensis.
